Organism: Nicotiana tabacum
Source: PlantRegMap (part 2 of 2)

Genes with the motif in their promoter, continued:
LOC107797157, LOC107797168, LOC107797170, LOC107797173, LOC107797203, LOC107797234, LOC107797240, LOC107797253, LOC107797260, LOC107797272, LOC107797306, LOC107797312, LOC107797368, LOC107797453, LOC107797483, LOC107797501, LOC107797556, LOC107797568, LOC107797642, LOC107797655, LOC107797700, LOC107797742, LOC107797789, LOC107797797, LOC107797887,
LOC107797889, LOC107797900, LOC107797922, LOC107797959, LOC107797967, LOC107798006, LOC107798104, LOC107798117, LOC107798148, LOC107798152, LOC107798184, LOC107798186, LOC107798229, LOC107798235, LOC107798326, LOC107798327, LOC107798329, LOC107798355, LOC107798378, LOC107798420, LOC107798461, LOC107798479, LOC107798497, LOC107798556, LOC107798652,
LOC107798694, LOC107798710, LOC107798713, LOC107798773, LOC107798789, LOC107798794, LOC107798813, LOC107798832, LOC107798848, LOC107798862, LOC107798886, LOC107798893, LOC107798902, LOC107798904, LOC107798968, LOC107799026, LOC107799030, LOC107799033, LOC107799104, LOC107799140, LOC107799244, LOC107799292, LOC107799358, LOC107799401, LOC107799411,
LOC107799418, LOC107799424, LOC107799609, LOC107799636, LOC107799646, LOC107799652, LOC107799660, LOC107799722, LOC107799767, LOC107799800, LOC107799804, LOC107799885, LOC107799984, LOC107800008, LOC107800045, LOC107800081, LOC107800120, LOC107800191, LOC107800224, LOC107800246, LOC107800252, LOC107800256, LOC107800355, LOC107800442, LOC107800466,
LOC107800479, LOC107800480, LOC107800482, LOC107800705, LOC107800714, LOC107800806, LOC107800837, LOC107800866, LOC107800918, LOC107800957, LOC107800984, LOC107800999, LOC107801057, LOC107801123, LOC107801131, LOC107801177, LOC107801178, LOC107801248, LOC107801280, LOC107801295, LOC107801348, LOC107801379, LOC107801419, LOC107801421, LOC107801513,
LOC107801538, LOC107801539, LOC107801565, LOC107801567, LOC107801588, LOC107801686, LOC107801716, LOC107801720, LOC107801726, LOC107801745, LOC107801835, LOC107801850, LOC107801875, LOC107801899, LOC107801900, LOC107801946, LOC107801976, LOC107802031, LOC107802039, LOC107802046, LOC107802144, LOC107802258, LOC107802262, LOC107802265, LOC107802272,
LOC107802323, LOC107802325, LOC107802359, LOC107802374, LOC107802388, LOC107802391, LOC107802397, LOC107802415, LOC107802453, LOC107802473, LOC107802517, LOC107802529, LOC107802564, LOC107802605, LOC107802621, LOC107802650, LOC107802671, LOC107802672, LOC107802725, LOC107802726, LOC107802760, LOC107802813, LOC107802825, LOC107802834, LOC107802919,
LOC107803004, LOC107803048, LOC107803098, LOC107803143, LOC107803160, LOC107803203, LOC107803221, LOC107803327, LOC107803337, LOC107803374, LOC107803418, LOC107803423, LOC107803428, LOC107803458, LOC107803503, LOC107803504, LOC107803509, LOC107803540, LOC107803561, LOC107803634, LOC107803648, LOC107803656, LOC107803664, LOC107803698, LOC107803718,
LOC107803736, LOC107803767, LOC107803795, LOC107803813, LOC107803878, LOC107803907, LOC107803909, LOC107803919, LOC107803926, LOC107803930, LOC107803973, LOC107803994, LOC107804057, LOC107804117, LOC107804151, LOC107804169, LOC107804171, LOC107804232, LOC107804272, LOC107804276, LOC107804355, LOC107804368, LOC107804376, LOC107804400, LOC107804546,
LOC107804563, LOC107804566, LOC107804576, LOC107804627, LOC107804651, LOC107804744, LOC107804762, LOC107804806, LOC107804876, LOC107804891, LOC107804903, LOC107805000, LOC107805006, LOC107805030, LOC107805039, LOC107805051, LOC107805098, LOC107805104, LOC107805111, LOC107805124, LOC107805132, LOC107805148, LOC107805181, LOC107805182, LOC107805233,
LOC107805250, LOC107805251, LOC107805260, LOC107805262, LOC107805311, LOC107805382, LOC107805396, LOC107805424, LOC107805451, LOC107805455, LOC107805491, LOC107805499, LOC107805599, LOC107805681, LOC107805752, LOC107805757, LOC107805766, LOC107805809, LOC107805824, LOC107805831, LOC107805849, LOC107805850, LOC107805867, LOC107805894, LOC107805913,
LOC107805961, LOC107805990, LOC107806072, LOC107806092, LOC107806129, LOC107806144, LOC107806165, LOC107806189, LOC107806208, LOC107806209, LOC107806281, LOC107806296, LOC107806297, LOC107806316, LOC107806381, LOC107806413, LOC107806534, LOC107806535, LOC107806547, LOC107806684, LOC107806703, LOC107806717, LOC107806723, LOC107806731, LOC107806733,
LOC107806764, LOC107806777, LOC107806873, LOC107806898, LOC107806899, LOC107806918, LOC107806958, LOC107806985, LOC107806999, LOC107807019, LOC107807041, LOC107807129, LOC107807170, LOC107807172, LOC107807217, LOC107807223, LOC107807229, LOC107807245, LOC107807256, LOC107807268, LOC107807308, LOC107807401, LOC107807435, LOC107807458, LOC107807462,
LOC107807473, LOC107807474, LOC107807480, LOC107807559, LOC107807577, LOC107807594, LOC107807608, LOC107807617, LOC107807645, LOC107807689, LOC107807712, LOC107807737, LOC107807746, LOC107807776, LOC107807842, LOC107807906, LOC107807926, LOC107807975, LOC107808007, LOC107808052, LOC107808120, LOC107808129, LOC107808130, LOC107808151, LOC107808162,
LOC107808226, LOC107808242, LOC107808293, LOC107808423, LOC107808427, LOC107808475, LOC107808530, LOC107808531, LOC107808535, LOC107808576, LOC107808678, LOC107808682, LOC107808772, LOC107808798, LOC107808803, LOC107808833, LOC107808868, LOC107808927, LOC107808944, LOC107808950, LOC107808977, LOC107808978, LOC107809025, LOC107809062, LOC107809092,
LOC107809126, LOC107809127, LOC107809253, LOC107809273, LOC107809305, LOC107809308, LOC107809405, LOC107809417, LOC107809435, LOC107809477, LOC107809493, LOC107809547, LOC107809564, LOC107809681, LOC107809753, LOC107809774, LOC107809793, LOC107809850, LOC107809867, LOC107809870, LOC107809880, LOC107809898, LOC107809917, LOC107809921, LOC107809949,
LOC107810019, LOC107810050, LOC107810076, LOC107810113, LOC107810140, LOC107810146, LOC107810148, LOC107810153, LOC107810210, LOC107810231, LOC107810240, LOC107810284, LOC107810296, LOC107810303, LOC107810358, LOC107810468, LOC107810476, LOC107810601, LOC107810655, LOC107810701, LOC107810731, LOC107810828, LOC107810858, LOC107810864, LOC107810877,
LOC107810918, LOC107810921, LOC107810955, LOC107810972, LOC107810975, LOC107810990, LOC107811000, LOC107811053, LOC107811059, LOC107811076, LOC107811093, LOC107811150, LOC107811226, LOC107811267, LOC107811360, LOC107811414, LOC107811456, LOC107811524, LOC107811525, LOC107811527, LOC107811536, LOC107811568, LOC107811569, LOC107811574, LOC107811595,
LOC107811612, LOC107811686, LOC107811809, LOC107811853, LOC107811868, LOC107811923, LOC107811942, LOC107811987, LOC107812024, LOC107812041, LOC107812044, LOC107812089, LOC107812095, LOC107812097, LOC107812144, LOC107812154, LOC107812170, LOC107812184, LOC107812191, LOC107812202, LOC107812236, LOC107812255, LOC107812286, LOC107812312, LOC107812324,
LOC107812341, LOC107812372, LOC107812387, LOC107812451, LOC107812456, LOC107812541, LOC107812589, LOC107812620, LOC107812663, LOC107812667, LOC107812670, LOC107812741, LOC107812768, LOC107812842, LOC107812903, LOC107812949, LOC107812991, LOC107812997, LOC107813012, LOC107813075, LOC107813082, LOC107813126, LOC107813131, LOC107813194, LOC107813220,
LOC107813271, LOC107813275, LOC107813276, LOC107813289, LOC107813291, LOC107813298, LOC107813307, LOC107813335, LOC107813345, LOC107813353, LOC107813392, LOC107813412, LOC107813423, LOC107813450, LOC107813509, LOC107813551, LOC107813565, LOC107813586, LOC107813877, LOC107813897, LOC107813958, LOC107814002, LOC107814017, LOC107814149, LOC107814214,
LOC107814379, LOC107814386, LOC107814387, LOC107814467, LOC107814514, LOC107814542, LOC107814552, LOC107814572, LOC107814589, LOC107814621, LOC107814625, LOC107814658, LOC107814663, LOC107814690, LOC107814709, LOC107814715, LOC107814721, LOC107814744, LOC107814758, LOC107814766, LOC107814817, LOC107814884, LOC107814953, LOC107814991, LOC107815006,
LOC107815020, LOC107815110, LOC107815130, LOC107815213, LOC107815214, LOC107815298, LOC107815368, LOC107815389, LOC107815435, LOC107815478, LOC107815501, LOC107815504, LOC107815543, LOC107815546, LOC107815563, LOC107815577, LOC107815581, LOC107815613, LOC107815615, LOC107815663, LOC107815664, LOC107815673, LOC107815828, LOC107815875, LOC107815880,
LOC107815896, LOC107815903, LOC107815918, LOC107815920, LOC107815970, LOC107815972, LOC107815986, LOC107815988, LOC107815995, LOC107816070, LOC107816109, LOC107816152, LOC107816164, LOC107816165, LOC107816255, LOC107816315, LOC107816317, LOC107816321, LOC107816367, LOC107816385, LOC107816395, LOC107816423, LOC107816483, LOC107816501, LOC107816504,
LOC107816544, LOC107816564, LOC107816578, LOC107816584, LOC107816609, LOC107816670, LOC107816708, LOC107816712, LOC107816802, LOC107816837, LOC107816848, LOC107816891, LOC107816908, LOC107816938, LOC107816952, LOC107816973, LOC107817013, LOC107817023, LOC107817028, LOC107817036, LOC107817091, LOC107817105, LOC107817140, LOC107817145, LOC107817254,
LOC107817256, LOC107817268, LOC107817293, LOC107817312, LOC107817334, LOC107817373, LOC107817404, LOC107817419, LOC107817433, LOC107817580, LOC107817610, LOC107817622, LOC107817657, LOC107817707, LOC107817717, LOC107817727, LOC107817896, LOC107817933, LOC107818013, LOC107818017, LOC107818019, LOC107818033, LOC107818054, LOC107818098, LOC107818120,
LOC107818126, LOC107818132, LOC107818158, LOC107818160, LOC107818196, LOC107818209, LOC107818216, LOC107818362, LOC107818433, LOC107818435, LOC107818446, LOC107818495, LOC107818496, LOC107818506, LOC107818535, LOC107818585, LOC107818602, LOC107818611, LOC107818672, LOC107818715, LOC107818731, LOC107818757, LOC107818768, LOC107818826, LOC107818838,
LOC107818847, LOC107818853, LOC107818881, LOC107818899, LOC107818908, LOC107818937, LOC107818952, LOC107818963, LOC107818982, LOC107818983, LOC107819025, LOC107819079, LOC107819098, LOC107819158, LOC107819161, LOC107819208, LOC107819256, LOC107819347, LOC107819370, LOC107819462, LOC107819513, LOC107819606, LOC107819621, LOC107819696, LOC107819706,
LOC107819731, LOC107819892, LOC107819981, LOC107819982, LOC107820015, LOC107820074, LOC107820170, LOC107820180, LOC107820214, LOC107820229, LOC107820240, LOC107820273, LOC107820303, LOC107820385, LOC107820394, LOC107820406, LOC107820408, LOC107820437, LOC107820441, LOC107820469, LOC107820483, LOC107820511, LOC107820524, LOC107820554, LOC107820556,
LOC107820572, LOC107820574, LOC107820631, LOC107820678, LOC107820704, LOC107820730, LOC107820740, LOC107820776, LOC107820833, LOC107820853, LOC107820863, LOC107820864, LOC107820949, LOC107820965, LOC107821005, LOC107821049, LOC107821064, LOC107821069, LOC107821081, LOC107821122, LOC107821131, LOC107821226, LOC107821258, LOC107821286, LOC107821299,
LOC107821306, LOC107821334, LOC107821346, LOC107821374, LOC107821382, LOC107821398, LOC107821518, LOC107821524, LOC107821568, LOC107821631, LOC107821633, LOC107821638, LOC107821655, LOC107821683, LOC107821688, LOC107821759, LOC107821816, LOC107821850, LOC107821863, LOC107821887, LOC107821914, LOC107821960, LOC107821973, LOC107822100, LOC107822114,
LOC107822136, LOC107822152, LOC107822162, LOC107822188, LOC107822193, LOC107822215, LOC107822260, LOC107822266, LOC107822302, LOC107822318, LOC107822436, LOC107822437, LOC107822445, LOC107822455, LOC107822462, LOC107822495, LOC107822507, LOC107822590, LOC107822642, LOC107822649, LOC107822660, LOC107822727, LOC107822767, LOC107822783, LOC107822805,
LOC107822902, LOC107822957, LOC107822977, LOC107822978, LOC107823046, LOC107823052, LOC107823069, LOC107823081, LOC107823103, LOC107823167, LOC107823211, LOC107823216, LOC107823220, LOC107823284, LOC107823327, LOC107823330, LOC107823350, LOC107823391, LOC107823411, LOC107823447, LOC107823544, LOC107823549, LOC107823554, LOC107823595, LOC107823601,
LOC107823674, LOC107823677, LOC107823679, LOC107823701, LOC107823746, LOC107823805, LOC107823847, LOC107823926, LOC107823943, LOC107823951, LOC107823956, LOC107824090, LOC107824094, LOC107824149, LOC107824174, LOC107824185, LOC107824237, LOC107824460, LOC107824482, LOC107824513, LOC107824600, LOC107824611, LOC107824653, LOC107824727, LOC107824811,
LOC107824819, LOC107824823, LOC107824826, LOC107824846, LOC107824883, LOC107824920, LOC107824935, LOC107824949, LOC107824955, LOC107824957, LOC107825017, LOC107825025, LOC107825046, LOC107825100, LOC107825126, LOC107825146, LOC107825162, LOC107825209, LOC107825231, LOC107825238, LOC107825264, LOC107825269, LOC107825286, LOC107825379, LOC107825452,
LOC107825460, LOC107825476, LOC107825519, LOC107825526, LOC107825567, LOC107825705, LOC107825715, LOC107825718, LOC107825729, LOC107825752, LOC107825753, LOC107825785, LOC107826030, LOC107826116, LOC107826146, LOC107826155, LOC107826171, LOC107826202, LOC107826345, LOC107826357, LOC107826383, LOC107826481, LOC107826578, LOC107826628, LOC107826637,
LOC107826667, LOC107826691, LOC107826730, LOC107826731, LOC107826826, LOC107826834, LOC107826872, LOC107826903, LOC107826979, LOC107826989, LOC107827118, LOC107827259, LOC107827292, LOC107827456, LOC107827513, LOC107827563, LOC107827586, LOC107827602, LOC107827606, LOC107827632, LOC107827703, LOC107827760, LOC107827906, LOC107827926, LOC107827960,
LOC107827985, LOC107828011, LOC107828114, LOC107828174, LOC107828211, LOC107828259, LOC107828293, LOC107828370, LOC107828376, LOC107828405, LOC107828440, LOC107828447, LOC107828470, LOC107828516, LOC107828517, LOC107828528, LOC107828575, LOC107828589, LOC107828623, LOC107828635, LOC107828643, LOC107828700, LOC107828728, LOC107828729, LOC107828818,
LOC107828855, LOC107828898, LOC107828909, LOC107828928, LOC107828936, LOC107828943, LOC107828964, LOC107828997, LOC107829131, LOC107829193, LOC107829252, LOC107829350, LOC107829356, LOC107829385, LOC107829437, LOC107829496, LOC107829637, LOC107829647, LOC107829671, LOC107829681, LOC107829719, LOC107829764, LOC107829869, LOC107829874, LOC107829997,
LOC107830047, LOC107830051, LOC107830074, LOC107830095, LOC107830099, LOC107830110, LOC107830199, LOC107830201, LOC107830210, LOC107830217, LOC107830245, LOC107830322, LOC107830334, LOC107830368, LOC107830565, LOC107830573, LOC107830574, LOC107830675, LOC107830735, LOC107830755, LOC107830809, LOC107830837, LOC107830857, LOC107830859, LOC107830881,
LOC107830910, LOC107830967, LOC107831005, LOC107831047, LOC107831079, LOC107831110, LOC107831170, LOC107831171, LOC107831194, LOC107831225, LOC107831295, LOC107831345, LOC107831358, LOC107831429, LOC107831472, LOC107831479, LOC107831494, LOC107831508, LOC107831511, LOC107831569, LOC107831570, LOC107831574, LOC107831615, LOC107831622, LOC107831627,
LOC107831636, LOC107831665, LOC107831687, LOC107831689, LOC107831752, LOC107831759, LOC107831855, LOC107831946, LOC107832002, LOC107832014, LOC107832093, LOC107832169, LOC107832170, LOC107832250, LOC107832282, LOC107832336, LOC107832337, LOC107832384, LOC107832387, LOC107832422, LOC107832493, LOC107832597, LOC107832600, LOC107832602, LOC107832639,
LOC107832659, LOC107832695, LOC107832712, LOC107832779, LOC107832807, LOC107832834, NitaCp077, NitaCp093, NitaCr107, NitaCr110, orf103d, orf105, orf110a, orf132, orf143, orf159b, orf160, orf214, psaA, TRNAA-AGC, TRNAD-GUC, TRNAE-CUC, TRNAE-UUC, TRNAG-CCC, TRNAG-UCC,
TRNAH-GUG, TRNAI-AAU, TRNAK-UUU, TRNAL-UAA, TRNAL-UAG, TRNAM-CAU, TRNAN-AUU, TRNAP-AGG, TRNAP-UGG, TRNAR-UCG, TRNAS-GCU, TRNAT-AGU, TRNAT-UGU, TRNAV-AAC, TRNAY-GUA, trnY(gua)

Regulon: LOC107807704 targets
